Teichoic acid biosynthesis in Heyndrickxia shackletonii

Class: Cell wall biogenesis. Proteins placed by automatic annotation (unreviewed entries).

Member: N-acetylglucosaminyldiphosphoundecaprenol N-acetyl-beta-D-mannosaminyltransferase (EC 2.4.1.187). Genes: AN964_05210 (A0A0Q3TG35)
  UDP-N-acetyl-alpha-D-mannosamine + N-acetyl-alpha-D-glucosaminyl-di-trans,octa-cis-undecaprenyl diphosphate = N-acetyl-beta-D-mannosaminyl-(1->4)-N-acetyl-alpha-D-glucosaminyl di-trans,octa-cis-undecaprenyl diphosphate + UDP + H(+) [RHEA:16053]
